Organism: Coffea canephora
Source: MapMan bin assignment (PLAZA 5.0)

Subunit 1 (1):
Cc08_g13910

Subunit 2 (2):
Cc01_g06880 Cc08_g05510

MapMan bin: RNA biosynthesis > DNA-dependent RNA polymerase (Pol) complexes > Pol IV catalytic components
Identifier: 15.1.4
Parent bin: RNA biosynthesis > DNA-dependent RNA polymerase (Pol) complexes
Child terms with annotated genes: RNA biosynthesis > DNA-dependent RNA polymerase (Pol) complexes > Pol IV catalytic components > subunit 1 (1); RNA biosynthesis > DNA-dependent RNA polymerase (Pol) complexes > Pol IV catalytic components > subunit 2 (2)
